Nucleotide Salvage Pathway in Pontibacillus halophilus JSM 076056 DSM 19796
Subsystem of EMBL GEMs Pontibacillus halophilus JSM 076056 DSM 19796, a genome-scale metabolic model of Pontibacillus halophilus JSM 076056 DSM 19796. It holds 87 reactions and 51 genes.
The model file names no subsystems; reactions are grouped by the subsystem or pathway that their identifiers have in BiGG, VMH, KEGG or MetaCyc, so a group may be only a fragment of its pathway.

1. Adenylate kinase, EC 2.7.4.3
   AMP + ATP <=> 2 ADP  (cytosol)
   Genes: WP_026801471.1

2. ATP amine hydrolysis (spontaneous), EC 3.5.4.18
   ATP + H+ + H2O => ITP + Ammonium  (cytosol)
   Genes: none (spontaneous)

3. Nucleoside-triphosphatase (ITP), EC 3.6.1.5
   H2O + ITP => H+ + IDP + Phosphate  (cytosol)
   Genes: WP_026799728.1 or WP_026801739.1

4. Nucleoside triphosphate pyrophosphorylase (itp), EC 3.6.1.8
   H2O + ITP => H+ + IMP + Diphosphate  (cytosol)
   Genes: WP_026801670.1 or WP_026802017.1

5. Cytidylate kinase (CMP), EC 2.7.4.25
   ATP + CMP <=> ADP + CDP  (cytosol)
   Genes: WP_026799533.1

6. Nucleoside-diphosphate kinase (ATP:CDP), EC 2.7.4.6
   ATP + CDP <=> ADP + CTP  (cytosol)
   Genes: WP_026799516.1

7. Nucleoside-triphosphatase (CTP), EC 3.6.1.5
   CTP + H2O => CDP + H+ + Phosphate  (cytosol)
   Genes: WP_026799728.1

8. Ribonucleoside-diphosphate reductase (CDP), EC 1.17.4.1
   CDP + Reduced thioredoxin => DCDP + H2O + Oxidized thioredoxin  (cytosol)
   Genes: WP_026801050.1 or WP_026801996.1 or (WP_026800340.1 and WP_026800341.1)

9. Cytidylate kinase (dCMP), EC 2.7.4.25
   ATP + DCMP <=> ADP + DCDP  (cytosol)
   Genes: WP_026799533.1

10. Nucleoside-diphosphate kinase (ATP:dCDP), EC 2.7.4.6
   ATP + DCDP <=> ADP + DCTP  (cytosol)
   Genes: WP_026799516.1

11. Nucleoside triphosphate pyrophosphorylase (dctp), EC 3.6.1.65
   DCTP + H2O => DCMP + H+ + Diphosphate  (cytosol)
   Genes: WP_026800854.1 or WP_026800904.1 or WP_026801670.1

12. 5'-nucleotidase (dCMP), EC 3.1.3.89
   DCMP + H2O => Deoxycytidine + Phosphate  (cytosol)
   Genes: WP_026799886.1

13. Deoxycytidine deaminase, EC 3.5.4.5
   Deoxycytidine + H+ + H2O => Deoxyuridine + Ammonium  (cytosol)
   Genes: WP_026799475.1

14. Deoxyuridine kinase (ATP:Deoxyuridine), EC 2.7.1.21
   ATP + Deoxyuridine => ADP + DUMP + H+  (cytosol)
   Genes: WP_026799028.1

15. 5'-nucleotidase (dUMP), EC 3.1.3.89
   DUMP + H2O => Deoxyuridine + Phosphate  (cytosol)
   Genes: WP_026799886.1 or WP_026800667.1 or WP_051239927.1

16. Deoxyuridine phosphorylase, EC 2.4.2.4
   Deoxyuridine + Phosphate <=> 2-Deoxy-D-ribose 1-phosphate + Uracil  (cytosol)
   Genes: WP_026799587.1 or WP_026799588.1

17. Purine-nucleoside phosphorylase (Deoxyadenosine), EC 2.4.2.1
   Deoxyadenosine + Phosphate <=> 2-Deoxy-D-ribose 1-phosphate + Adenine  (cytosol)
   Genes: WP_026799588.1 or WP_026801377.1

18. Purine-nucleoside phosphorylase (Deoxyguanosine), EC 2.4.2.4
   Deoxyguanosine + Phosphate <=> 2-Deoxy-D-ribose 1-phosphate + Guanine  (cytosol)
   Genes: WP_026799588.1 or WP_026801377.1

19. Purine-nucleoside phosphorylase (Deoxyinosine), EC 2.4.2.4
   Deoxyinosine + Phosphate <=> 2-Deoxy-D-ribose 1-phosphate + Hypoxanthine  (cytosol)
   Genes: WP_026799588.1 or WP_026801377.1

20. Thymidine phosphorylase, EC 2.4.2.4
   Phosphate + Thymidine <=> 2-Deoxy-D-ribose 1-phosphate + Thymine  (cytosol)
   Genes: WP_026799587.1

21. Hypoxanthine phosphoribosyltransferase (Hypoxanthine), EC 2.4.2.8
   Hypoxanthine + 5-Phospho-alpha-D-ribose 1-diphosphate => IMP + Diphosphate  (cytosol)
   Genes: WP_026801680.1

22. Purine-nucleoside phosphorylase (Inosine), EC 2.4.2.15
   Inosine + Phosphate <=> Hypoxanthine + Alpha-D-Ribose 1-phosphate  (cytosol)
   Genes: WP_026799588.1 or WP_026801377.1

23. Purine-nucleoside phosphorylase (Adenosine), EC 2.4.2.1
   Adenosine + Phosphate <=> Adenine + Alpha-D-Ribose 1-phosphate  (cytosol)
   Genes: WP_026799588.1 or WP_026801377.1

24. Adenine deaminase, EC 3.5.4.2
   Adenine + H+ + H2O => Hypoxanthine + Ammonium  (cytosol)
   Genes: WP_026801578.1

25. Adenine phosphoribosyltransferase, EC 2.4.2.8
   Adenine + 5-Phospho-alpha-D-ribose 1-diphosphate => AMP + Diphosphate  (cytosol)
   Genes: WP_026802094.1

26. Purine-nucleoside phosphorylase (Guanosine), EC 2.4.2.15
   Guanosine + Phosphate <=> Guanine + Alpha-D-Ribose 1-phosphate  (cytosol)
   Genes: WP_026799588.1 or WP_026801377.1

27. Guanine deaminase, EC 3.5.4.3
   Guanine + H+ + H2O => Ammonium + Xanthine  (cytosol)
   Genes: WP_026800076.1

28. Purine-nucleoside phosphorylase (Xanthosine), EC 2.4.2.1
   Phosphate + Xanthosine <=> Alpha-D-Ribose 1-phosphate + Xanthine  (cytosol)
   Genes: WP_026799588.1 or WP_026801377.1

29. Pyrimidine-nucleoside phosphorylase (uracil), EC 2.4.2.3
   Phosphate + Uridine <=> Alpha-D-Ribose 1-phosphate + Uracil  (cytosol)
   Genes: WP_026799587.1

30. Uracil phosphoribosyltransferase, EC 2.4.2.9
   5-Phospho-alpha-D-ribose 1-diphosphate + Uracil => Diphosphate + UMP  (cytosol)
   Genes: WP_026799014.1 or WP_026799703.1

31. 5'-nucleotidase (UMP), EC 3.1.3.5
   H2O + UMP => Phosphate + Uridine  (cytosol)
   Genes: WP_026799886.1 or WP_026800667.1 or WP_051239927.1

32. Uridine kinase  ATPUridine, EC 2.7.1.48
   ATP + Uridine => ADP + H+ + UMP  (cytosol)
   Genes: WP_026802118.1

33. UMP kinase, EC 2.7.4.4
   ATP + UMP <=> ADP + UDP  (cytosol)
   Genes: WP_026799533.1 or WP_026799805.1

34. Uridine kinase (GTP:Uridine), EC 2.7.1.48
   GTP + Uridine => GDP + H+ + UMP  (cytosol)
   Genes: WP_026802118.1

35. Xanthine phosphoribosyltransferase, EC 2.4.2.8
   5-Phospho-alpha-D-ribose 1-diphosphate + Xanthine => Diphosphate + Xanthosine 5'-phosphate  (cytosol)
   Genes: WP_026801392.1

36. 5'-nucleotidase (XMP), EC 3.1.3.5
   H2O + Xanthosine 5'-phosphate => Phosphate + Xanthosine  (cytosol)
   Genes: WP_026799886.1

37. Xanthosine hydrolase, EC 3.2.2.1
   H2O + Xanthosine => D-Ribose + Xanthine  (cytosol)
   Genes: WP_026799291.1

38. Guanine phosphoribosyltransferase, EC 2.4.2.8
   Guanine + 5-Phospho-alpha-D-ribose 1-diphosphate => GMP + Diphosphate  (cytosol)
   Genes: WP_026801680.1

39. Guanylate kinase (GMP:ATP), EC 2.7.4.8
   ATP + GMP <=> ADP + GDP  (cytosol)
   Genes: WP_026799720.1

40. 5'-nucleotidase (GMP), EC 3.1.3.5
   GMP + H2O => Guanosine + Phosphate  (cytosol)
   Genes: WP_026799886.1

41. Thymidylate synthase, EC 2.1.1.45
   DUMP + 5,10-Methylenetetrahydrofolate => 7,8-Dihydrofolate + DTMP  (cytosol)
   Genes: WP_026799400.1 or WP_026800447.1

42. DTMP kinase, EC 2.7.4.9
   ATP + DTMP <=> ADP + DTDP  (cytosol)
   Genes: WP_026801642.1

43. Nucleoside-diphosphate kinase (ATP:dTDP), EC 2.7.4.6
   ATP + DTDP <=> ADP + DTTP  (cytosol)
   Genes: WP_026799516.1

44. Nucleoside triphosphate pyrophosphorylase (dttp), EC 3.6.1.19
   DTTP + H2O => DTMP + H+ + Diphosphate  (cytosol)
   Genes: WP_026800854.1 or WP_026801670.1

45. 5'-nucleotidase (dTMP), EC 3.1.3.89
   DTMP + H2O => Phosphate + Thymidine  (cytosol)
   Genes: WP_026799886.1 or WP_026800667.1 or WP_051239927.1

46. Thymidine kinase (ATP:thymidine), EC 2.7.1.21
   ATP + Thymidine => ADP + DTMP + H+  (cytosol)
   Genes: WP_026799028.1

47. Uridylate kinase (dUMP), EC 2.7.4.9
   ATP + DUMP <=> ADP + DUDP  (cytosol)
   Genes: WP_026799533.1 or WP_026799805.1 or WP_026801642.1

48. Nucleoside-diphosphate kinase (ATP:dUDP), EC 2.7.4.6
   ATP + DUDP <=> ADP + DUTP  (cytosol)
   Genes: WP_026799516.1

49. DUTP diphosphatase, EC 3.6.1.23
   DUTP + H2O => DUMP + H+ + Diphosphate  (cytosol)
   Genes: WP_026800854.1

50. Nucleoside triphosphate pyrophosphorylase (ctp), EC 3.6.1.8
   CTP + H2O => CMP + H+ + Diphosphate  (cytosol)
   Genes: WP_026800904.1 or WP_026801670.1

51. Ribonucleoside triphosphate reductase  CTP, EC 1.17.4.2
   CTP + Reduced thioredoxin => DCTP + H2O + Oxidized thioredoxin  (cytosol)
   Genes: WP_026800267.1 or WP_026801266.1

52. Diguanylate cyclase
   2 GTP => 2 Diphosphate + Cyclic diguanosine monophosphate  (cytosol)
   Genes: WP_026799035.1 or WP_026799937.1 or WP_026800096.1 or WP_026800768.1 or WP_051239719.1 or WP_051239732.1 or WP_051239917.1 or WP_051240153.1

53. GTP amine hydrolysis (spontaneous)
   GTP + H+ + H2O => Ammonium + XTP  (cytosol)
   Genes: none (spontaneous)

54. Nucleoside triphosphate pyrophosphorylase (xtp), EC 3.6.1.66
   H2O + XTP => H+ + Diphosphate + Xanthosine 5'-phosphate  (cytosol)
   Genes: WP_026802017.1

55. Inosine hydrolase, EC 3.2.2.8
   H2O + Inosine => Hypoxanthine + D-Ribose  (cytosol)
   Genes: WP_026799291.1

56. Linear diguanylate phosphodiesterase
   H2O + 5-Phosphoguanylyl(3->5)guanosine => 2 GMP + H+  (cytosol)

57. Nucleoside-diphosphate kinase (ATP:GDP), EC 2.7.4.6
   ATP + GDP <=> ADP + GTP  (cytosol)
   Genes: WP_026799516.1

58. Nucleoside-diphosphate kinase (ATP:UDP), EC 2.7.4.6
   ATP + UDP <=> ADP + UTP  (cytosol)
   Genes: WP_026799516.1

59. Nucleoside triphosphate pyrophosphorylase (utp), EC 3.6.1.8
   H2O + UTP => H+ + Diphosphate + UMP  (cytosol)
   Genes: WP_026801670.1

60. Ribonucleoside triphosphate reductase  UTP, EC 1.17.4.2
   Reduced thioredoxin + UTP => DUTP + H2O + Oxidized thioredoxin  (cytosol)
   Genes: WP_026800267.1 or WP_026801266.1

61. Nicotinate-nucleotide adenylyltransferase, EC 2.7.7.18
   ATP + H+ + Nicotinate D-ribonucleotide <=> Deamino-NAD+ + Diphosphate  (cytosol)
   Genes: WP_026802133.1

62. 5'-nucleotidase (CMP), EC 3.1.3.91
   CMP + H2O => Cytidine + Phosphate  (cytosol)
   Genes: WP_026799886.1

63. Cytidine deaminase, EC 3.5.4.5
   Cytidine + H+ + H2O => Ammonium + Uridine  (cytosol)
   Genes: WP_026799475.1

64. ATP:cytidine 5'-phosphotransferase, EC 2.7.1.48
   ATP + Cytidine => ADP + CMP + H+  (cytosol)
   Genes: WP_026802118.1

65. Cytidine kinase (GTP), EC 2.7.1.48
   Cytidine + GTP => CMP + GDP + H+  (cytosol)
   Genes: WP_026802118.1

66. 5'-nucleotidase (AMP), EC 3.1.3.5
   AMP + H2O => Adenosine + Phosphate  (cytosol)
   Genes: WP_026799886.1

67. Adenosine kinase, EC 2.7.1.74
   Adenosine + ATP => ADP + AMP + H+  (cytosol)
   Genes: WP_026799249.1

68. Nucleoside-triphosphatase (GTP), EC 3.6.5.6
   GTP + H2O => GDP + H+ + Phosphate  (cytosol)
   Genes: WP_026799728.1

69. Nucleoside triphosphate pyrophosphorylase (gtp), EC 3.6.1.8
   GTP + H2O => GMP + H+ + Diphosphate  (cytosol)
   Genes: WP_026801670.1 or WP_036769956.1 or WP_081658305.1

70. Nucleoside triphosphate pyrophosphorylase (atp), EC 3.6.1.8
   ATP + H2O => AMP + H+ + Diphosphate  (cytosol)
   Genes: WP_026801670.1

71. 3',5'-cyclic-nucleotide phosphodiesterase, EC 3.1.4.53
   CAMP + H2O => AMP + H+  (cytosol)
   Genes: WP_026799130.1

72. Ribonucleoside-diphosphate reductase (ADP), EC 1.17.4.1
   ADP + Reduced thioredoxin => DADP + H2O + Oxidized thioredoxin  (cytosol)
   Genes: WP_026801050.1 or WP_026801996.1 or (WP_026800340.1 and WP_026800341.1)

73. Deoxyadenylate kinase, EC 2.7.4.3
   ATP + DAMP <=> ADP + DADP  (cytosol)
   Genes: WP_026801471.1 or WP_081658164.1

74. Nucleoside-diphosphate kinase (ATP:dADP), EC 2.7.4.6
   ATP + DADP <=> ADP + DATP  (cytosol)
   Genes: WP_026799516.1

75. DATP amine hydrolysis (spontaneous)
   DATP + H+ + H2O => DITP + Ammonium  (cytosol)
   Genes: none (spontaneous)

76. Nucleoside triphosphate pyrophosphorylase (ditp), EC 3.6.1.66
   DITP + H2O => DIMP + H+ + Diphosphate  (cytosol)
   Genes: WP_026801670.1 or WP_026802017.1

77. 5'-nucleotidase (dIMP)
   DIMP + H2O => Deoxyinosine + Phosphate  (cytosol)

78. Nucleoside triphosphate pyrophosphorylase (datp), EC 3.6.1.19
   DATP + H2O => DAMP + H+ + Diphosphate  (cytosol)
   Genes: WP_026801670.1

79. 5'-nucleotidase (dAMP), EC 3.1.3.89
   DAMP + H2O => Deoxyadenosine + Phosphate  (cytosol)
   Genes: WP_026799886.1

80. Ribonucleoside-diphosphate reductase (GDP), EC 1.17.4.1
   GDP + Reduced thioredoxin => DGDP + H2O + Oxidized thioredoxin  (cytosol)
   Genes: WP_026801050.1 or WP_026801996.1 or (WP_026800340.1 and WP_026800341.1)

81. Deoxyguanylate kinase (dGMP:ATP), EC 2.7.4.8
   ATP + DGMP <=> ADP + DGDP  (cytosol)
   Genes: WP_026799720.1

82. Nucleoside-diphosphate kinase (ATP:dGDP), EC 2.7.4.6
   ATP + DGDP <=> ADP + DGTP  (cytosol)
   Genes: WP_026799516.1

83. Nucleoside triphosphate pyrophosphorylase (dgtp), EC 3.6.1.19
   DGTP + H2O => DGMP + H+ + Diphosphate  (cytosol)
   Genes: WP_026801670.1 or WP_036769956.1 or WP_081658305.1

84. 5'-nucleotidase (dGMP), EC 3.1.3.89
   DGMP + H2O => Deoxyguanosine + Phosphate  (cytosol)
   Genes: WP_026799886.1

85. Ribonucleoside-diphosphate reductase (UDP), EC 1.17.4.1
   Reduced thioredoxin + UDP => DUDP + H2O + Oxidized thioredoxin  (cytosol)
   Genes: WP_026801050.1 or WP_026801996.1 or (WP_026800340.1 and WP_026800341.1)

86. Ribonucleoside triphosphate reductase  ATP, EC 1.17.4.2
   ATP + Reduced thioredoxin => DATP + H2O + Oxidized thioredoxin  (cytosol)
   Genes: WP_026800267.1 or WP_026801266.1

87. Ribonucleoside triphosphate reductase  GTP, EC 1.17.4.2
   GTP + Reduced thioredoxin => DGTP + H2O + Oxidized thioredoxin  (cytosol)
   Genes: WP_026800267.1 or WP_026801266.1